UMP biosynthesis via de novo pathway in Lacicoccus qingdaonensis

Class: Pyrimidine metabolism. Proteins placed by automatic annotation (unreviewed entries).

Sub-pathway: (S)-dihydroorotate from bicarbonate
Step 1 of 3: carbamoyl-phosphate synthase (glutamine-hydrolyzing) (EC 6.3.5.5); glutaminase (EC 3.5.1.2). Genes: carA (SAMN05216216_101102, A0A1G9A3N5)
  hydrogencarbonate + L-glutamine + 2 ATP + H2O = carbamoyl phosphate + L-glutamate + 2 ADP + phosphate + 2 H(+) [RHEA:18633]
  L-glutamine + H2O = L-glutamate + NH4(+) [RHEA:15889]
Step 1 of 3: carbamoyl-phosphate synthase (glutamine-hydrolyzing) (EC 6.3.5.5); carbamoyl-phosphate synthase (ammonia) (EC 6.3.4.16). Genes: carB (SAMN05216216_101103, A0A1G9A435)
  hydrogencarbonate + L-glutamine + 2 ATP + H2O = carbamoyl phosphate + L-glutamate + 2 ADP + phosphate + 2 H(+) [RHEA:18633]
  hydrogencarbonate + NH4(+) + 2 ATP = carbamoyl phosphate + 2 ADP + phosphate + 2 H(+) [RHEA:18029]
Step 2 of 3: aspartate carbamoyltransferase (EC 2.1.3.2). Genes: pyrB (SAMN05216216_101100, A0A1G9A3F7)
  carbamoyl phosphate + L-aspartate = N-carbamoyl-L-aspartate + phosphate + H(+) [RHEA:20013]
Step 3 of 3: dihydroorotase (EC 3.5.2.3). Genes: pyrC (SAMN05216216_101101, A0A1G9A3F8)
  (S)-dihydroorotate + H2O = N-carbamoyl-L-aspartate + H(+) [RHEA:24296]

Sub-pathway: orotate from (S)-dihydroorotate (NAD(+) route)
Step 1 of 1: dihydroorotate dehydrogenase (NAD(+)) (EC 1.3.1.14). Genes: pyrD (SAMN05216216_101105, A0A1G9A402)
  (S)-dihydroorotate + NAD(+) = orotate + NADH + H(+) [RHEA:13513]
  (S)-dihydroorotate + A = orotate + AH2 [RHEA:18073]

Sub-pathway: UMP from orotate
Step 1 of 2: orotate phosphoribosyltransferase (EC 2.4.2.10). Genes: pyrE (SAMN05216216_101107, A0A1G9A453)
  orotidine 5'-phosphate + diphosphate = orotate + 5-phospho-alpha-D-ribose 1-diphosphate [RHEA:10380]
Step 2 of 2: orotidine-5'-phosphate decarboxylase (EC 4.1.1.23). Genes: pyrF (SAMN05216216_101106, A0A1G9A426)
  orotidine 5'-phosphate + H(+) = UMP + CO2 [RHEA:11596]

Not placed at a step:
Other members. Genes: pyrK (SAMN05216216_101104, A0A1G9A3P6)
